# Amino acid metabolism > degradation > arginine > urease accessory protein activities

Organism: Olea europaea
Source: MapMan bin assignment (PLAZA 5.0)

Amino acid metabolism > degradation > arginine > urease accessory protein activities > urease accessory protein (ureD) (1):
Oeu058943.1

Amino acid metabolism > degradation > arginine > urease accessory protein activities > urease accessory protein (ureG) (1):
Oeu030916.2

Identifier: 4.2.1.3
Parent bin: Amino acid metabolism > degradation > arginine
Child terms with annotated genes: Amino acid metabolism > degradation > arginine > urease accessory protein activities > urease accessory protein (ureD) (1); Amino acid metabolism > degradation > arginine > urease accessory protein activities > urease accessory protein (ureG) (1)
